Nitrate reduction (assimilation) in Caballeronia hypogeia

Class: Nitrogen metabolism. Proteins placed by automatic annotation (unreviewed entries).

Other members. Genes: AWB79_02439 (A0A158AJ05)
